L-phenylalanine degradation in Actinacidiphila guanduensis

Class: Amino-acid degradation. Proteins placed by automatic annotation (unreviewed entries).

Sub-pathway: acetoacetate and fumarate from L-phenylalanine
Step 4 of 6: homogentisate 1,2-dioxygenase (EC 1.13.11.5). Genes: hmgA (SAMN05216259_12140, A0A1H0RA86)
  homogentisate + O2 = 4-maleylacetoacetate + H(+) [RHEA:15449]

Not placed at a step:
Other members. Genes: SAMN05216259_111242 (A0A1H0LKQ0)
